# Starch and sucrose metabolism - Vagococcus teuberi
KEGG pathway vte00500
Organism: Vagococcus teuberi (Prokaryotes > Bacteria > Bacilli > Vagococcus)
The steps and any description are KEGG's general ones. This genome's genes are matched to them by orthology.
Class: Metabolism > Carbohydrate metabolism

[Reactions]
  D-Glucose 1-phosphate => UDP-glucose. UTP + D-Glucose 1-phosphate <=> Diphosphate + UDP-glucose (R00289, EC 2.7.7.9). Catalysed by UTP--glucose-1-phosphate uridylyltransferase: BHY08_06760.
  D-Glucose 1-phosphate <=> D-Glucose 6-phosphate (R08639, EC 5.4.2.2). Catalysed by phosphoglucomutase: BHY08_01800, BHY08_06130.
  D-Glucose => D-Glucose 6-phosphate. ATP + D-Glucose <=> ADP + D-Glucose 6-phosphate (R00299, EC 2.7.1.2). Catalysed by glucokinase: BHY08_05790.
  beta-D-Glucose 1-phosphate <=> D-Glucose 6-phosphate (R11310, EC 5.4.2.6). Catalysed by beta-phosphoglucomutase: BHY08_03160, BHY08_08845.
  alpha,alpha'-Trehalose 6-phosphate => D-Glucose + D-Glucose 6-phosphate. H2O + alpha,alpha'-Trehalose 6-phosphate <=> D-Glucose + D-Glucose 6-phosphate (R00837, EC 3.2.1.93). Catalysed by trehalose-6-phosphate hydrolase: BHY08_08335.
  alpha,alpha-Trehalose => alpha,alpha'-Trehalose 6-phosphate. alpha,alpha-Trehalose + Protein N(pi)-phospho-L-histidine <=> alpha,alpha'-Trehalose 6-phosphate + Protein histidine (R02780, EC 2.7.1.201). Catalysed by sugar PTS system EIIA component: BHY08_07435; trehalose PTS system EIIBC or EIIBCA component: BHY08_08340.
  Cellobiose => 6-Phospho-beta-D-glucosyl-(1,4)-D-glucose. Protein N(pi)-phospho-L-histidine + Cellobiose <=> Protein histidine + 6-Phospho-beta-D-glucosyl-(1,4)-D-glucose (R11172, EC 2.7.1.205). Catalysed by cellobiose PTS system EIIA component: BHY08_01115, BHY08_01750, BHY08_09865; cellobiose PTS system EIIB component: BHY08_01090, BHY08_01345, BHY08_01740, BHY08_09225; cellobiose PTS system EIIC component: BHY08_01095, BHY08_01745.
  6-Phospho-beta-D-glucosyl-(1,4)-D-glucose => D-Glucose 6-phosphate + D-Glucose. 6-Phospho-beta-D-glucosyl-(1,4)-D-glucose + H2O <=> D-Glucose + D-Glucose 6-phosphate (R00839, EC 3.2.1.86). Catalysed by 6-phospho-beta-glucosidase: BHY08_01050, BHY08_02780, BHY08_04460, BHY08_09205.
  Maltose => D-Glucose + beta-D-Glucose 1-phosphate. Maltose + Orthophosphate <=> D-Glucose + beta-D-Glucose 1-phosphate (R01555, EC 2.4.1.8). Catalysed by maltose phosphorylase: BHY08_08840.
  Maltose => Maltose 6'-phosphate. Protein N(pi)-phospho-L-histidine + Maltose <=> Protein histidine + Maltose 6'-phosphate (R04111, EC 2.7.1.208). Catalysed by sugar PTS system EIIA component: BHY08_07435; maltose PTS system EIICB or EIICBA component: BHY08_08835.
  Maltose 6'-phosphate => Maltose. Maltose 6'-phosphate + H2O <=> Maltose + Orthophosphate (R10486, EC 3.1.3.90). Catalysed by maltose 6'-phosphate phosphatase: BHY08_08830.
  Sucrose => D-Glucose + D-Fructose. Sucrose + H2O <=> D-Fructose + D-Glucose (R00801, EC 3.2.1.26). Catalysed by beta-fructofuranosidase: BHY08_02235, BHY08_04200.
  Sucrose => Sucrose 6-phosphate. Sucrose + Protein N(pi)-phospho-L-histidine <=> Sucrose 6-phosphate + Protein histidine (R00811, EC 2.7.1.211). Catalysed by sucrose PTS system EIIBCA or EIIBC component: BHY08_04205.
  Sucrose 6-phosphate => D-Fructose + D-Glucose 6-phosphate. Sucrose 6-phosphate + H2O <=> D-Fructose + D-Glucose 6-phosphate (R03921, EC 3.2.1.26). Catalysed by beta-fructofuranosidase: BHY08_02235, BHY08_04200.
